Fatty Acid Metabolism in Actibacterium mucosum KCTC 23349
Subsystem of EMBL GEMs Actibacterium mucosum KCTC 23349, a genome-scale metabolic model of Actibacterium mucosum KCTC 23349. It holds 3 reactions.
The model file names no subsystems; reactions are grouped by the subsystem or pathway that their identifiers have in BiGG, VMH, KEGG or MetaCyc, so a group may be only a fragment of its pathway.

- H2O + Phosphatidylethanolamine (dihexadecanoyl, n-C16:0) => 2-Acyl-sn-glycero-3-phosphoethanolamine (n-C16:0) + H+ + Hexadecanoate (n-C16:0) in the cytosol. PLIPA1E160 (EC 3.1.1.32), no gene assigned.
- H2O + Phosphatidylethanolamine (dioctadecanoyl, n-C18:0) => 2-Acyl-sn-glycero-3-phosphoethanolamine (n-C18:0) + H+ + Octadecanoate (n-C18:0) in the cytosol. PLIPA1E180 (EC 3.1.1.32), no gene assigned.
- 3 H+ + Malonyl-CoA + 2 Nicotinamide adenine dinucleotide phosphate - reduced + Octadecanoate (n-C18:0) => CO2 + Coenzyme A + H2O + 2 Nicotinamide adenine dinucleotide phosphate + Arachidic acid in the cytosol. FAS200, no gene assigned.